A KEGG organism pathway
Organism: Trichothermofontia sichuanensis (Prokaryotes > Bacteria > Cyanobacteriota > Trichothermofontia)
Projected from a reference pathway through KEGG orthologs, so not all of it need apply to this organism.

Reaction sequence 1
(1) D-Fructose 6-phosphate => D-Glucosamine 6-phosphate. L-Glutamine + D-Fructose 6-phosphate <=> L-Glutamate + D-Glucosamine 6-phosphate (R00768, EC 2.6.1.16). Catalysed by glutamine---fructose-6-phosphate transaminase (isomerizing): glmS (OOK60_06010).
(2) D-Glucosamine 6-phosphate <=> alpha-D-Glucosamine 1-phosphate. alpha-D-Glucosamine 1-phosphate <=> D-Glucosamine 6-phosphate (R02060, EC 5.4.2.10). Catalysed by phosphoglucosamine mutase: glmM (OOK60_14215).
(3) alpha-D-Glucosamine 1-phosphate => N-Acetyl-alpha-D-glucosamine 1-phosphate. Acetyl-CoA + alpha-D-Glucosamine 1-phosphate <=> CoA + N-Acetyl-alpha-D-glucosamine 1-phosphate (R05332, EC 2.3.1.157). Catalysed by bifunctional UDP-N-acetylglucosamine pyrophosphorylase / glucosamine-1-phosphate N-acetyltransferase: glmU (OOK60_08665).
(4) N-Acetyl-alpha-D-glucosamine 1-phosphate => UDP-N-acetyl-alpha-D-glucosamine. UTP + N-Acetyl-alpha-D-glucosamine 1-phosphate <=> Diphosphate + UDP-N-acetyl-alpha-D-glucosamine (R00416, EC 2.7.7.23). Catalysed by bifunctional UDP-N-acetylglucosamine pyrophosphorylase / glucosamine-1-phosphate N-acetyltransferase: glmU.
(5) UDP-N-acetyl-alpha-D-glucosamine => UDP-N-acetyl-3-(1-carboxyvinyl)-D-glucosamine. Phosphoenolpyruvate + UDP-N-acetyl-alpha-D-glucosamine <=> UDP-N-acetyl-3-(1-carboxyvinyl)-D-glucosamine + Orthophosphate (R00660, EC 2.5.1.7). Catalysed by UDP-N-acetylglucosamine 1-carboxyvinyltransferase: murA (OOK60_04745).
(6) UDP-N-acetyl-3-(1-carboxyvinyl)-D-glucosamine => UDP-N-acetylmuramate. UDP-N-acetylmuramate + NAD+ <=> UDP-N-acetyl-3-(1-carboxyvinyl)-D-glucosamine + NADH + H+ (R03191, EC 1.3.1.98). Catalysed by UDP-N-acetylmuramate dehydrogenase: murB (OOK60_18600). Alternatively: UDP-N-acetylmuramate + NADP+ <=> UDP-N-acetyl-3-(1-carboxyvinyl)-D-glucosamine + NADPH + H+ (R03192, EC 1.3.1.98). Catalysed by UDP-N-acetylmuramate dehydrogenase: murB.

Reaction sequence 2 (genes listed for only part of it)
(1) alpha-D-Glucose => alpha-D-Glucose 6-phosphate. ATP + alpha-D-Glucose <=> ADP + alpha-D-Glucose 6-phosphate (R01786, EC 2.7.1.2). Catalysed by glucokinase: OOK60_08515; glucokinase: OOK60_01715. Alternatively: Polyphosphate + alpha-D-Glucose <=> Polyphosphate + alpha-D-Glucose 6-phosphate (R02189, EC 2.7.1.63). Catalysed by polyphosphate glucokinase: OOK60_05780.
(2) alpha-D-Glucose 6-phosphate <=> D-Glucose 1-phosphate. D-Glucose 1-phosphate <=> alpha-D-Glucose 6-phosphate (R00959, EC 5.4.2.2). Catalysed by phosphoglucomutase: OOK60_16820.
(3) D-Glucose 1-phosphate <=> UDP-glucose. Reaction R00289. No gene is listed for this step.

Reaction sequence 3
(1) D-Fructose 6-phosphate <=> D-Mannose 6-phosphate. D-Mannose 6-phosphate <=> D-Fructose 6-phosphate (R00772, EC 5.3.1.8). Catalysed by mannose-6-phosphate isomerase: OOK60_13150.
(2) D-Mannose 6-phosphate <=> D-Mannose 1-phosphate (R01818, EC 5.4.2.8). Catalysed by mannose-1-phosphate guanylyltransferase / phosphomannomutase: OOK60_10425.
(3) D-Mannose 1-phosphate <=> GDP-mannose. GTP + D-Mannose 1-phosphate <=> Diphosphate + GDP-mannose (R00885, EC 2.7.7.13). Catalysed by mannose-1-phosphate guanylyltransferase: OOK60_10210; mannose-1-phosphate guanylyltransferase: OOK60_03050; mannose-1-phosphate guanylyltransferase / phosphomannomutase: OOK60_10425.
(4) GDP-mannose => GDP-4-dehydro-6-deoxy-D-mannose. GDP-mannose <=> GDP-4-dehydro-6-deoxy-D-mannose + H2O (R00888, EC 4.2.1.47). Catalysed by GDPmannose 4,6-dehydratase: gmd (OOK60_18080).
(5) GDP-4-dehydro-6-deoxy-D-mannose => GDP-4-amino-4,6-dideoxy-alpha-D-mannose. GDP-4-amino-4,6-dideoxy-alpha-D-mannose + 2-Oxoglutarate <=> GDP-4-dehydro-6-deoxy-D-mannose + L-Glutamate (R10460, EC 2.6.1.102). Catalysed by perosamine synthetase: OOK60_03910.

Reaction sequence 4
(1) UDP-glucose => UDP-glucuronate. UDP-glucose + H2O + 2 NAD+ <=> UDP-glucuronate + 2 NADH + 2 H+ (R00286, EC 1.1.1.22). Catalysed by UDPglucose 6-dehydrogenase: OOK60_10020.
(2) UDP-glucuronate <=> UDP-D-galacturonate (R01385, EC 5.1.3.6). Catalysed by UDP-glucuronate 4-epimerase: OOK60_13765.

Further reactions
1,6-Anhydro-N-acetyl-beta-muramate => N-Acetylmuramic acid 6-phosphate. ATP + 1,6-Anhydro-N-acetyl-beta-muramate + H2O <=> ADP + N-Acetylmuramic acid 6-phosphate (R12755, EC 2.7.1.170). Catalysed by anhydro-N-acetylmuramic acid kinase: OOK60_07700.
alpha-D-Galactose 1-phosphate <=> UDP-alpha-D-galactose. UDP-glucose + alpha-D-Galactose 1-phosphate <=> D-Glucose 1-phosphate + UDP-alpha-D-galactose (R00955, EC 2.7.7.12). Catalysed by UDPglucose--hexose-1-phosphate uridylyltransferase: galT (OOK60_12285).
UDP-glucose <=> UDP-alpha-D-galactose (R00291, EC 5.1.3.2). Catalysed by UDP-glucose 4-epimerase: galE (OOK60_16275).
UDP-N-acetyl-alpha-D-glucosamine <=> UDP-N-acetyl-D-mannosamine (R00420, EC 5.1.3.14). Catalysed by UDP-N-acetylglucosamine 2-epimerase (non-hydrolysing): wecB (OOK60_17470).
N-Acetyl-D-mannosamine 6-phosphate <=> N-Acetyl-D-glucosamine 6-phosphate. N-Acetyl-D-glucosamine 6-phosphate <=> N-Acetyl-D-mannosamine 6-phosphate (R02087, EC 5.1.3.9). Catalysed by N-acylglucosamine-6-phosphate 2-epimerase: OOK60_16800.
N-Acetyl-D-glucosamine 6-phosphate => D-Glucosamine 6-phosphate. N-Acetyl-D-glucosamine 6-phosphate + H2O <=> D-Glucosamine 6-phosphate + Acetate (R02059, EC 3.5.1.25). Catalysed by N-acetylglucosamine-6-phosphate deacetylase: nagA (OOK60_07630).
N-Acetylmuramic acid 6-phosphate <=> N-Acetyl-D-glucosamine 6-phosphate. (R)-Lactate + N-Acetyl-D-glucosamine 6-phosphate <=> N-Acetylmuramic acid 6-phosphate + H2O (R08555, EC 4.2.1.126). Catalysed by N-acetylmuramic acid 6-phosphate etherase: murQ (OOK60_02410).
alpha-D-Glucose 6-phosphate <=> beta-D-Fructose 6-phosphate (R02740, EC 5.3.1.9). Catalysed by glucose-6-phosphate isomerase: OOK60_04805, OOK60_13255.
alpha-D-Glucose 6-phosphate <=> D-Fructose 6-phosphate (R13199, EC 5.3.1.9). Catalysed by glucose-6-phosphate isomerase: OOK60_04805, OOK60_13255.
D-Glucose 1-phosphate <=> ADP-glucose. ATP + D-Glucose 1-phosphate <=> Diphosphate + ADP-glucose (R00948, EC 2.7.7.27). Catalysed by glucose-1-phosphate adenylyltransferase: OOK60_01345.
UDP-glucose => UDP-6-sulfoquinovose. UDP-glucose + Sulfite <=> UDP-6-sulfoquinovose + H2O (R05775, EC 3.13.1.1). Catalysed by UDP-sulfoquinovose synthase: OOK60_08875.
GDP-L-fucose <=> GDP-4-dehydro-6-deoxy-D-mannose. GDP-L-fucose + NADP+ <=> GDP-4-dehydro-6-deoxy-D-mannose + NADPH + H+ (R05692, EC 1.1.1.271). Catalysed by GDP-L-fucose synthase: OOK60_18085.
D-Fructose => D-Fructose 6-phosphate. ATP + D-Fructose <=> ADP + D-Fructose 6-phosphate (R00760, EC 2.7.1.4). Catalysed by fructokinase: OOK60_08005.

Name of this pathway: Amino sugar and nucleotide sugar metabolism - Trichothermofontia sichuanensis
KEGG pathway tsz00520
Class: Metabolism > Glycan biosynthesis and metabolism

Modules complete in this genome
UDP-Glc biosynthesis, Glc => UDP-Glc (M00549)
UDP-GlcNAc biosynthesis, prokaryotes, Fru-6P => UDP-GlcNAc (M00909)
UDP-MurNAc biosynthesis, Fru-6P => UDP-MurNAc (M00995)
UDP-GlcA/GalA biosynthesis, UDP-Glc => UDP-GlcA => UDP-GalA (M00999)
GDP-D-Rha4N biosynthesis, Fru-6P => GDP-D-Rha4N (M01006)
GDP-Man biosynthesis, Fru-6P => GDP-Man (M01000)
